Organism: Cladophialophora psammophila CBS 110553. Proteins placed by automatic annotation (unreviewed entries).

Member: sphingolipid 4-desaturase (EC 1.14.19.17). Genes: A1O5_08384 (W9WU73)
  an N-acylsphinganine + 2 Fe(II)-[cytochrome b5] + O2 + 2 H(+) = an N-acylsphing-4-enine + 2 Fe(III)-[cytochrome b5] + 2 H2O [RHEA:46544]
Other members. Genes: A1O5_12657 (W9VVH2), A1O5_03559 (W9X004), A1O5_06765 (W9XH55)

Pathway: sphingolipid metabolism (lipid metabolism) in Cladophialophora psammophila CBS 110553.
